Metabolic network seed_Seed224308_1 of Bacillus subtilis (strain 168): one group of reactions.

- carbonate hydro-lyase (carbon-dioxide-forming) (rxn00102): hydrogencarbonate + H(+) <=> CO2 + H2O [cytoplasm]. Genes: peg.3473 or peg.3072
- D-erythro-1-(Imidazol-4-yl)glycerol 3-phosphate hydro-lyase (rxn02473): D-erythro-1-(imidazol-4-yl)glycerol 3-phosphate => 3-(imidazol-4-yl)-2-oxopropyl phosphate + H2O [cytoplasm]. Genes: peg.3496
- glycerone-phosphate phosphate-lyase (methylglyoxal-forming) (rxn00748): dihydroxyacetone phosphate => methylglyoxal + phosphate [cytoplasm]. Genes: peg.2252
- 5-aminolevulinate hydro-lyase (adding 5-aminolevulinate and cyclizing; porphobilinogen-forming) (rxn00029): 2 5-aminolevulinate => H(+) + porphobilinogen + 2 H2O [cytoplasm]. Genes: peg.2816
- O-phospho-L-homoserine phosphate-lyase (adding water;L-threonine-forming) (rxn01069): O-phospho-L-homoserine + H2O => L-threonine + phosphate [cytoplasm]. Genes: peg.3231
- Hydroxymethylbilane hydro-lyase(cyclizing) (rxn02264): uroporphyrinogen III + H2O <=> hydroxymethylbilane [cytoplasm]. Genes: peg.329 or peg.2817
- (S)-3-Hydroxytetradecanoyl-CoA hydro-lyase (rxn03241): (2E)-tetradecenoyl-CoA + H2O <=> (3S)-hydroxytetradecanoyl-CoA [cytoplasm]. Genes: peg.1719 or peg.2857
- S-methyl-5-thio-D-ribulose-1-phosphate hydro-lyase (rxn05104): 5-(methylsulfanyl)-D-ribulose 1-phosphate => 5-methylsulfanyl-2,3-dioxopentyl phosphate + H2O [cytoplasm]. Genes: peg.1363
- 4-methyl-3-hydroxy-hexanoyl-ACP hydro-lyase (rxn05361): 4-methyl-3-hydroxy-hexanoyl-ACP <=> 4-methyl-trans-hex-2-enoyl-ACP + H2O [cytoplasm]. Genes: peg.3644
- 6-methyl-3-hydroxy-octanoyl-ACP hydro-lyase (rxn05365): 6-methyl-3-hydroxy-octanoyl-ACP <=> 6-methyl-trans-oct-2-enoyl-ACP + H2O [cytoplasm]. Genes: peg.3644
- 8-methyl-3-hydroxy-decanoyl-ACP hydro-lyase (rxn05369): 8-methyl-3-hydroxy-decanoyl-ACP <=> 8-methyl-trans-dec-2-enoyl-ACP + H2O [cytoplasm]. Genes: peg.3644
- 10-methyl-3-hydroxy-dodecanoyl-ACP hydro-lyase (rxn05373): 10-methyl-trans-dodec-2-enoyl-ACP + H2O <=> 10-methyl-3-hydroxy-dodecanoyl-ACP [cytoplasm]. Genes: peg.3644
- 12-methyl-3-hydroxy-tetra-decanoyl-ACP hydro-lyase (rxn05377): 12-methyl-trans-tetra-dec-2-enoyl-ACP + H2O <=> 12-methyl-3-hydroxy-tetra-decanoyl-ACP [cytoplasm]. Genes: peg.3644
- 14-methyl-3-hydroxy-hexa-decanoyl-ACP hydro-lyase (rxn05381): 14-methyl-trans-hexa-dec-2-enoyl-ACP + H2O <=> 14-methyl-3-hydroxy-hexa-decanoyl-ACP [cytoplasm]. Genes: peg.3644
- 5-methyl-3-hydroxy-hexanoyl-ACP hydro-lyase (rxn05386): 5-methyl-3-hydroxy-hexanoyl-ACP <=> 5-methyl-trans-hex-2-enoyl-ACP + H2O [cytoplasm]. Genes: peg.3644
- 7-methyl-3-hydroxy-octanoyl-ACP hydro-lyase (rxn05390): 7-methyl-3-hydroxy-octanoyl-ACP <=> 7-methyl-trans-oct-2-enoyl-ACP + H2O [cytoplasm]. Genes: peg.3644
- 9-methyl-3-hydroxy-decanoyl-ACP hydro-lyase (rxn05394): 9-methyl-3-hydroxy-decanoyl-ACP <=> 9-methyl-trans-dec-2-enoyl-ACP + H2O [cytoplasm]. Genes: peg.3644
- 11-methyl-3-hydroxy-dodecanoyl-ACP hydro-lyase (rxn05398): 11-methyl-trans-dodec-2-enoyl-ACP + H2O <=> 11-methyl-3-hydroxy-dodecanoyl-ACP [cytoplasm]. Genes: peg.3644
- 13-methyl-3-hydroxy-tetra-decanoyl-ACP hydro-lyase (rxn05402): 13-methyl-trans-tetra-dec-2-enoyl-ACP + H2O <=> 13-methyl-3-hydroxy-tetra-decanoyl-ACP [cytoplasm]. Genes: peg.3644
- 15-methyl-3-hydroxy-hexa-decanoyl-ACP hydro-lyase (rxn05406): 15-methyl-trans-hexa-dec-2-enoyl-ACP + H2O <=> 15-methyl-3-hydroxy-hexa-decanoyl-ACP [cytoplasm]. Genes: peg.3644
- 4-methyl-3-hydroxy-pentanoyl-ACP hydro-lyase (rxn05411): 4-methyl-3-hydroxy-pentanoyl-ACP <=> 4-methyl-trans-pent-2-enoyl-ACP + H2O [cytoplasm]. Genes: peg.3644
- 6-methyl-3-hydroxy-heptanoyl-ACP hydro-lyase (rxn05415): 6-methyl-3-hydroxy-heptanoyl-ACP <=> 6-methyl-trans-hept-2-enoyl-ACP + H2O [cytoplasm]. Genes: peg.3644
- 8-methyl-3-hydroxy-nonanoyl-ACP hydro-lyase (rxn05419): 8-methyl-3-hydroxy-nonanoyl-ACP <=> 8-methyl-trans-non-2-enoyl-ACP + H2O [cytoplasm]. Genes: peg.3644
- 10-methyl-3-hydroxy-undecanoyl-ACP hydro-lyase (rxn05423): 10-methyl-trans-undec-2-enoyl-ACP + H2O <=> 10-methyl-3-hydroxy-undecanoyl-ACP [cytoplasm]. Genes: peg.3644
- 12-methyl-3-hydroxy-tridecanoyl-ACP hydro-lyase (rxn05427): 12-methyl-trans-tridec-2-enoyl-ACP + H2O <=> 12-methyl-3-hydroxy-tridecanoyl-ACP [cytoplasm]. Genes: peg.3644
- 14-methyl-3-hydroxy-pentadecanoyl-ACP hydro-lyase (rxn05431): 14-methyl-trans-pentadec-2-enoyl-ACP + H2O <=> 14-methyl-3-hydroxy-pentadecanoyl-ACP [cytoplasm]. Genes: peg.3644
- trans-Octodec-2-enoyl-ACP hydro-lyase (rxn05462): 3-Hydroxyoctodecanoyl-ACP <=> trans-Octodec-2-enoyl-ACP + H2O [cytoplasm]. Genes: peg.3644
- (2S,3R)-3-Hydroxybutane-1,2,3-tricarboxylate hydro-lyase (rxn03061): (2S,3R)-3-hydroxybutane-1,2,3-tricarboxylate <=> 2-methyl-cis-aconitate + H2O [cytoplasm]. Genes: peg.1804
- isochorismate pyruvate-lyase (salicylate-forming) (rxn04454): isochorismate => pyruvate + salicylate [cytoplasm]. Genes: peg.1395
- L-Serine hydro-lyase (adding homocysteine) (rxn00953): L-homocysteine + L-serine <=> D-cystathionine + H2O [cytoplasm]. Genes: peg.2729
- D-glucarate hydro-lyase (rxn07845): D-glucarate => 2-dehydro-3-deoxy-D-glucarate + H2O [cytoplasm]. Genes: peg.250
- prephenate hydro-lyase (decarboxylating; phenylpyruvate-forming) (rxn01000): H(+) + prephenate => CO2 + 3-phenylpyruvate + H2O [cytoplasm]. Genes: peg.2793
- (S)-3-Hydroxyisobutyryl-CoA hydro-lyase (rxn02949): 2-methylpropenoyl-CoA + H2O <=> (R)-3-hydroxy-isobutanoyl-CoA [cytoplasm]. Genes: peg.1719 or peg.2857
- CDPglucose 4,6-hydro-lyase (rxn01750): CDP-alpha-D-glucose => CDP-4-dehydro-6-deoxy-alpha-D-glucose + H2O [cytoplasm]. Genes: peg.728
- 2-Dehydro-3-deoxy-D-arabino-heptonate 7-phosphate phosphate-lyase (cyclyzing) (rxn02212): 7-phospho-2-dehydro-3-deoxy-D-arabino-heptonate => 3-dehydroquinate + phosphate [cytoplasm]. Genes: peg.2274
- 3-Dehydroquinate hydro-lyase (rxn02213): 3-dehydroquinate => 3-dehydroshikimate + H2O [cytoplasm]. Genes: peg.2312 or peg.2451
- (S)-Hydroxyhexanoyl-CoA hydro-lyase (rxn03250): (2E)-hexenoyl-CoA + H2O <=> (3S)-hydroxyhexanoyl-CoA [cytoplasm]. Genes: peg.1719 or peg.2857
- (S)-3-Hydroxydodecanoyl-CoA hydro-lyase (rxn02911): (2E)-dodecenoyl-CoA + H2O <=> (3S)-3-hydroxydodecanoyl-CoA [cytoplasm]. Genes: peg.1719 or peg.2857
- citrate hydro-lyase (cis-aconitate-forming) (rxn00974): cis-aconitate + H2O <=> citrate [cytoplasm]. Genes: peg.1804
- isocitrate hydro-lyase (cis-aconitate-forming) (rxn01388): cis-aconitate + H2O <=> isocitrate(3-) [cytoplasm]. Genes: peg.1804
- citrate hydroxymutase (rxn00973): citrate <=> isocitrate(3-) [cytoplasm]. Genes: peg.1804
- 2-Hydroxybutane-1,2,3-tricarboxylate hydro-lyase (rxn03060): (2R,3S)-2-methylcitrate(3-) <=> 2-methyl-cis-aconitate + H2O [cytoplasm]. Genes: peg.2417
- (S)-3-Hydroxyhexadecanoyl-CoA hydro-lyase (rxn03240): (2E)-hexadecenoyl-CoA + H2O <=> (3S)-hydroxyhexadecanoyl-CoA [cytoplasm]. Genes: peg.1719 or peg.2857
- 2-Isopropylmalate hydro-lyase (rxn02789): 2-isopropylmaleate + H2O <=> (2S)-2-isopropylmalate [cytoplasm]. Genes: peg.2828 and peg.2829
- 3-Isopropylmalate hydro-lyase (rxn02811): 2-isopropylmaleate + H2O <=> (2R,3S)-3-isopropylmalate [cytoplasm]. Genes: peg.2828 and peg.2829
- D-altronate hydro-lyase (2-dehydro-3-deoxy-D-gluconate-forming) (rxn01122): D-altronate => 2-dehydro-3-deoxy-D-gluconate + H2O [cytoplasm]. Genes: peg.1240
- D-mannonate hydro-lyase (rxn03885): D-mannonate => 2-dehydro-3-deoxy-D-gluconate + H2O [cytoplasm]. Genes: peg.1235
- galactarate hydro-lyase (5-dehydro-4-deoxy-D-glucarate-forming) (rxn03887): galactarate => 5-dehydro-4-deoxy-D-glucarate + H2O [cytoplasm]. Genes: peg.252
- dTDPglucose 4,6-hydro-lyase (rxn01997): dTDP-alpha-D-glucose => dTDP-4-dehydro-6-deoxy-alpha-D-glucose + H2O [cytoplasm]. Genes: peg.3788
- D-Glucarate hydro-lyase (rxn01989): D-glucarate => 5-dehydro-4-deoxy-D-glucarate + H2O [cytoplasm]. Genes: peg.250
- L-serine hydro-lyase [adding 1-C-(indol-3-yl)glycerol 3-phosphate; L-tryptophan and glyceraldehyde-3-phosphate-forming] (rxn01964): L-tryptophan + D-glyceraldehyde 3-phosphate + H2O <=> (1S,2R)-1-C-(indol-3-yl)glycerol 3-phosphate + L-serine [cytoplasm]. Genes: peg.2267 and peg.2268
- L-serine hydro-lyase (adding indole; L-tryptophan-forming) (rxn00474): L-tryptophan + H2O <=> indole + L-serine [cytoplasm]. Genes: peg.2267 and peg.2268
- (1R,6R)-6-hydroxy-2-succinylcyclohexa-2,4-diene-1-carboxylate hydrolyase (2-succinylbenzoate-forming) (rxn02832): (1R,6R)-6-hydroxy-2-succinyl-cyclohexa-2,4-diene-1-carboxylate => 2-succinylbenzoate + H2O [cytoplasm]
- 2-succinyl-6-hydroxy-2,4-cyclohexadiene-1-carboxylate synthase (rxn11703): 5-enolpyruvoyl-6-hydroxy-2-succinyl-cyclohex-3-ene-1-carboxylate => (1R,6R)-6-hydroxy-2-succinyl-cyclohexa-2,4-diene-1-carboxylate + pyruvate [cytoplasm]. Genes: peg.3084
- (S)-Hydroxyoctanoyl-CoA hydro-lyase (rxn03247): (2E)-octenoyl-CoA + H2O <=> (3S)-hydroxyoctanoyl-CoA [cytoplasm]. Genes: peg.1719 or peg.2857
- (S)-Hydroxydecanoyl-CoA hydro-lyase (rxn03245): (3S)-hydroxydecanoyl-CoA <=> (2E)-decenoyl-CoA + H2O [cytoplasm]. Genes: peg.1719 or peg.2857
- 2,4,6/3,5-Pentahydroxycyclohexanone hydro-lyase (rxn02007): scyllo-inosose => 3D-3,5/4-trihydroxycyclohexane-1,2-dione + H2O [cytoplasm]. Genes: peg.3977
- uracil hydro-lyase (adding D-ribose 5-phosphate;pseudouridine-5'-phosphate-forming) (rxn00776): alpha-D-ribofuranose 5-phosphate + Uracil <=> 2 H(+) + psi-UMP + H2O [cytoplasm]. Genes: (peg.148 and peg.1669) or (peg.1548 and peg.2320 and peg.3006 and peg.3007)
- (R)-2,3-Dihydroxy-3-methylpentanoate hydro-lyase (rxn03437): (2R,3R)-2,3-dihydroxy-3-methylpentanoate => (S)-3-methyl-2-oxopentanoate + H2O [cytoplasm]. Genes: peg.2193
- (2S,3S)-3-Hydroxy-2-methylbutanoyl-CoA hydro-liase (rxn02934): (2E)-2-methylbut-2-enoyl-CoA + H2O <=> (2S,3S)-3-hydroxy-2-methylbutanoyl-CoA [cytoplasm]. Genes: peg.1719 or peg.2857 or peg.3289
- 4,5-Dihydro-4-oxo-5-imidazolepropanoate hydro-lyase (rxn02085): trans-urocanate + H(+) + H2O <=> 3-(4-oxo-4,5-dihydro-1H-imidazol-5-yl)propanoic acid [cytoplasm]. Genes: peg.3941
- (S)-3-Hydroxybutanoyl-CoA hydro-lyase (rxn02167): (3S)-3-hydroxybutanoyl-CoA <=> (2E)-butenoyl-CoA + H2O [cytoplasm]. Genes: peg.1719 or peg.2857
- (S)-3-Hydroxy-3-methylglutaryl-CoA hydro-lyase (trans-3-methylglutaconyl-CoA-forming) (rxn01504): (3S)-3-hydroxy-3-methylglutaryl-CoA <=> 3-methyl-(2E)-glutaconyl-CoA + H2O [cytoplasm]. Genes: peg.1825
- 5-Dehydro-4-deoxy-D-glucarate hydro-lyase (decarboxylating) (rxn01634): 5-dehydro-4-deoxy-D-glucarate + H(+) => CO2 + 2,5-dioxopentanoate + H2O [cytoplasm]. Genes: peg.247
- (S)-malate hydro-lyase (fumarate-forming) (rxn00799): (S)-malate <=> fumarate + H2O [cytoplasm]. Genes: peg.3310
- O-Phospho-4-hydroxy-L-threonine phospho-lyase (adding water) (rxn03446): 4-(phosphooxy)-L-threonine + H2O => 4-hydroxy-L-threonine + phosphate [cytoplasm]. Genes: peg.3231
- 5-O-(1-Carboxyvinyl)-3-phosphoshikimate phosphate-lyase (chorismate-forming) (rxn01255): 5-O-(1-carboxyvinyl)-3-phosphoshikimate => chorismate + phosphate [cytoplasm]. Genes: peg.2275
- 2,3-Dihydroxy-3-methylbutanoate hydro-lyase (rxn00898): (2R)-2,3-dihydroxy-3-methylbutanoate => 3-methyl-2-oxobutanoate + H2O [cytoplasm]. Genes: peg.2193
- 2-phospho-D-glycerate hydro-lyase (phosphoenolpyruvate-forming) (rxn00459): (2R)-2-phosphoglycerate <=> phosphoenolpyruvate + H2O [cytoplasm]. Genes: peg.3396

Group: Lyases: carbon-oxygen lyases (EC 4.2)
